GDP-alpha-D-mannose biosynthesis in Trichinella nelsoni

Class: Nucleotide-sugar biosynthesis. Proteins placed by automatic annotation (unreviewed entries).

Sub-pathway: alpha-D-mannose 1-phosphate from D-fructose 6-phosphate
Step 1 of 2: mannose-6-phosphate isomerase (EC 5.3.1.8). Genes: Mpi (T07_11353, A0A0V0RZ82)
  D-mannose 6-phosphate = D-fructose 6-phosphate [RHEA:12356]
Step 2 of 2: phosphomannomutase (EC 5.4.2.8). Genes: F52B11.2 (T07_7050, A0A0V0S2I9)
  alpha-D-mannose 1-phosphate = D-mannose 6-phosphate [RHEA:11140]

Not placed at a step:
Other members. Genes: gmppb (T07_8345, A0A0V0RS15)
